Organism: Chromobacterium violaceum ATCC 12472. Proteins placed by automatic annotation (unreviewed entries).

Member: epoxyqueuosine reductase (EC 1.17.99.6). Genes: queG (CV_3820, Q7NRG1)
  epoxyqueuosine(34) in tRNA + AH2 = queuosine(34) in tRNA + A + H2O [RHEA:32159]

Pathway: tRNA-queuosine biosynthesis (trna modification) in Chromobacterium violaceum ATCC 12472.
